Murein Recycling in Paraburkholderia sartisoli LMG 24000
Subsystem of EMBL GEMs Paraburkholderia sartisoli LMG 24000, a genome-scale metabolic model of Paraburkholderia sartisoli LMG 24000. It holds 29 reactions and 20 genes.
The model file names no subsystems; reactions are grouped by the subsystem or pathway that their identifiers have in BiGG, VMH, KEGG or MetaCyc, so a group may be only a fragment of its pathway.

- D-Alanyl-D-alanine + H2O => 2 D-Alanine in the cytosol. D-alanine-D-alanine dipeptidase (EC 3.4.13.22), encoded by WP_090536359.1.
- H2O + Two disacharide linked murein units, pentapeptide crosslinked tetrapeptide (A2pm->D-ala) (middle of chain) => Two linked disacharide pentapeptide and tetrapeptide murein units (uncrosslinked, middle of chain) in the periplasm. Murein D,D-endopeptidase (murein5px4p) (periplasm), encoded by WP_090528172.1 or WP_090530310.1.
- H2O + Three disacharide linked murein units (tetrapeptide crosslinked tetrapeptide (A2pm->D-ala) & tetrapeptide corsslinked tetrapeptide (A2pm->D-ala)) (middle of chain) => Three disacharide linked murein units (tetrapeptide crosslinked tetrapeptide (A2pm->D-ala), one uncrosslinked tetrapaptide) (middle of chain) in the periplasm. Murein D,D-endopeptidase (murein4px4px4p) (periplasm), encoded by WP_090528172.1 or WP_090530310.1.
- Three disacharide linked murein units (tetrapeptide crosslinked tetrapeptide (A2pm->D-ala), one uncrosslinked tetrapaptide) (middle of chain) => N-Acetyl-D-glucosamine(anhydrous)N-Acetylmuramyl-tetrapeptide + Two disacharide linked murein units, tetrapeptide corsslinked tetrapeptide (A2pm->D-ala) (middle of chain) in the periplasm. Murein lytic transglycosylase (murein4px4p4p) (periplasm), encoded by WP_090528530.1 or WP_090529018.1 or WP_090530874.1 or WP_090531084.1 or WP_090535223.1 or WP_090536677.1 or WP_090537421.1.
- N-Acetyl-D-glucosamine(anhydrous)N-Acetylmuramyl-tetrapeptide + H2O => L-alanine-D-glutamate-meso-2,6-diaminoheptanedioate-D-alanine + N-Acetyl-D-glucosamine(anhydrous)N-Acetylmuramic acid in the periplasm. N-Acetyl-D-glucosamine(anhydrous)N-Acetylmuramyl-tetrapeptide amidase (periplasm), encoded by WP_090528272.1.
- N-Acetyl-D-glucosamine(anhydrous)N-Acetylmuramic acid [periplasm] + H+ [periplasm] => N-Acetyl-D-glucosamine(anhydrous)N-Acetylmuramic acid [cytosol] + H+ [cytosol]. GlcNAc-anhMurNAc transport in via proton symport (periplasm), encoded by WP_090534834.1.
- N-Acetyl-D-glucosamine(anhydrous)N-Acetylmuramic acid + H2O => N-Acetyl-D-glucosamine + 1,6-anhydrous-N-Acetylmuramate in the cytosol. N-Acetyl-D-glucosamine(anhydrous)N-Acetylmuramyl beta -1,4-N-acetylglucosaminidase, encoded by WP_090529237.1.
- N-Acetyl-D-glucosamine + ATP => N-Acetyl-D-glucosamine 6-phosphate + ADP + H+ in the cytosol. N-acetylglucosamine kinase (EC 2.7.1.59), no gene assigned.
- 1,6-anhydrous-N-Acetylmuramate + ATP + H2O => N-acetylmuramate 6-phosphate + ADP + H+ in the cytosol. 1,6-anhydrous-N-Acetylmuramate kinase, encoded by WP_090532668.1.
- N-Acetyl-D-glucosamine(anhydrous)N-Acetylmuramyl-tetrapeptide [periplasm] + H+ [periplasm] => N-Acetyl-D-glucosamine(anhydrous)N-Acetylmuramyl-tetrapeptide [cytosol] + H+ [cytosol]. GlcNAc-anhMurNAc tetrapeptide transport in via proton symport (periplasm), encoded by WP_090534834.1.
- N-Acetyl-D-glucosamine(anhydrous)N-Acetylmuramyl-tetrapeptide + H2O => L-alanine-D-glutamate-meso-2,6-diaminoheptanedioate-D-alanine + N-Acetyl-D-glucosamine(anhydrous)N-Acetylmuramic acid in the cytosol. N-Acetyl-D-glucosamine(anhydrous)N-Acetylmuramyl-tetrapeptide amidase, encoded by WP_090538112.1.
- L-alanine-D-glutamate-meso-2,6-diaminoheptanedioate-D-alanine + H2O => L-alanine-D-glutamate-meso-2,6-diaminoheptanedioate + D-Alanine in the cytosol. Tetrapeptide L,D-carboxypeptidase, encoded by WP_090537471.1.
- L-alanine-D-glutamate-meso-2,6-diaminoheptanedioate + ATP + UDP-N-acetylmuramate => ADP + H+ + Phosphate + UDP-N-acetylmuramoyl-L-alanyl-D-gamma-glutamyl-meso-2,6-diaminopimelate in the cytosol. UDP-N-acetylmuramate:L-alanyl-gamma-D-glutamyl-meso-diaminopimelate ligase, encoded by WP_090538141.1.
- L-alanine-D-glutamate-meso-2,6-diaminoheptanedioate-D-alanine + ATP + UDP-N-acetylmuramate => ADP + H+ + Phosphate + UDP-N-acetylmuramoyl-L-alanyl-D-gamma-glutamyl-meso-2,6-diaminopimelate-D-alanine in the cytosol. UDP-N-acetylmuramate:L-alanyl-gamma-D-glutamyl-meso-diaminopimelate-D-alanine ligase, encoded by WP_090538141.1.
- H2O + UDP-N-acetylmuramoyl-L-alanyl-D-gamma-glutamyl-meso-2,6-diaminopimelate-D-alanine => D-Alanine + UDP-N-acetylmuramoyl-L-alanyl-D-gamma-glutamyl-meso-2,6-diaminopimelate in the cytosol. UDP-N-acetylmuramoyl-L-alanyl-D-gamma-glutamyl-meso-2,6-diaminopimelate-D-alanine L,D-carboxypeptidase, encoded by WP_090537471.1.
- N-Acetyl-D-glucosamine(anhydrous)N-Acetylmuramyl-tetrapeptide + H2O => D-Alanine + N-Acetyl-D-glucosamine(anhydrous)N-Acetylmuramyl-tripeptide in the cytosol. N-Acetyl-D-glucosamine(anhydrous)N-Acetylmuramyl-tetrapeptide L,D-carboxypeptidase, encoded by WP_090537471.1.
- N-Acetyl-D-glucosamine(anhydrous)N-Acetylmuramyl-tripeptide + H2O => L-alanine-D-glutamate-meso-2,6-diaminoheptanedioate + N-Acetyl-D-glucosamine(anhydrous)N-Acetylmuramic acid in the cytosol. N-Acetyl-D-glucosamine(anhydrous)N-Acetylmuramyl-tripeptide amidase, encoded by WP_090538112.1.
- N-Acetyl-D-glucosamine(anhydrous)N-Acetylmuramyl-tripeptide + H2O => N-Acetyl-D-glucosamine + 1,6-anhydrous-N-Acetylmuramyl-tripeptide in the cytosol. N-Acetyl-D-glucosamine(anhydrous)N-Acetylmuramyl-tripeptide beta -1,4-N-acetylglucosaminidase, encoded by WP_090529237.1.
- 1,6-anhydrous-N-Acetylmuramyl-tripeptide + H2O => L-alanine-D-glutamate-meso-2,6-diaminoheptanedioate + 1,6-anhydrous-N-Acetylmuramate in the cytosol. Anhydrous-N-Acetylmuramyl-tripeptide amidase, encoded by WP_090538112.1.
- N-Acetyl-D-glucosamine(anhydrous)N-Acetylmuramyl-tetrapeptide + H2O => N-Acetyl-D-glucosamine + 1,6-anhydrous-N-Acetylmuramyl-tetrapeptide in the cytosol. N-Acetyl-D-glucosamine(anhydrous)N-Acetylmuramyl-tetrapeptide beta -1,4-N-acetylglucosaminidase, encoded by WP_090529237.1.
- 1,6-anhydrous-N-Acetylmuramyl-tetrapeptide + H2O => L-alanine-D-glutamate-meso-2,6-diaminoheptanedioate-D-alanine + 1,6-anhydrous-N-Acetylmuramate in the cytosol. Anhydrous-N-Acetylmuramyl-tetrapeptide amidase, encoded by WP_090538112.1.
- 1,6-anhydrous-N-Acetylmuramyl-tetrapeptide + H2O => D-Alanine + 1,6-anhydrous-N-Acetylmuramyl-tripeptide in the cytosol. Anhydrous-N-Acetylmuramyl-tetrapeptide L,D-carboxypeptidase, encoded by WP_090537471.1.
- H2O + Two disacharide linked murein units, tetrapeptide corsslinked tetrapeptide (A2pm->D-ala) (middle of chain) => Two linked disacharide tetrapeptide murein units (uncrosslinked, middle of chain) in the periplasm. Murein D,D-endopeptidase (murein4px4p) (periplasm), encoded by WP_090528172.1 or WP_090530310.1.
- Two linked disacharide tetrapeptide murein units (uncrosslinked, middle of chain) => 2 N-Acetyl-D-glucosamine(anhydrous)N-Acetylmuramyl-tetrapeptide in the periplasm. Murein lytic transglycosylase (murein4p4p) (periplasm), encoded by WP_090528530.1 or WP_090529018.1 or WP_090530874.1 or WP_090531084.1 or WP_090535223.1 or WP_090536677.1 or WP_090537421.1.
- H2O + Two disacharide linked murein units, pentapeptide corsslinked tripeptide (A2pm->A2pm) (middle of chain) => Two linked disacharide pentapeptide and tripeptide murein units (uncrosslinked, middle of chain) in the periplasm. Murein L,D-endopeptidase (murein5px3p) (periplasm), encoded by WP_090528119.1 or WP_090529184.1 or WP_090533190.1.
- Two linked disacharide tetrapeptide and tripeptide murein units (uncrosslinked, middle of chain) => N-Acetyl-D-glucosamine(anhydrous)N-Acetylmuramyl-tripeptide + N-Acetyl-D-glucosamine(anhydrous)N-Acetylmuramyl-tetrapeptide in the periplasm. Murein lytic transglycosylase (murein4p3p) (periplasm), encoded by WP_090528530.1 or WP_090529018.1 or WP_090530874.1 or WP_090531084.1 or WP_090535223.1 or WP_090536677.1 or WP_090537421.1.
- N-Acetyl-D-glucosamine(anhydrous)N-Acetylmuramyl-tripeptide + H2O => L-alanine-D-glutamate-meso-2,6-diaminoheptanedioate + N-Acetyl-D-glucosamine(anhydrous)N-Acetylmuramic acid in the periplasm. N-Acetyl-D-glucosamine(anhydrous)N-Acetylmuramyl-tripeptide amidase (periplasm), encoded by WP_090528272.1.
- N-Acetyl-D-glucosamine(anhydrous)N-Acetylmuramyl-tripeptide [periplasm] + H+ [periplasm] => N-Acetyl-D-glucosamine(anhydrous)N-Acetylmuramyl-tripeptide [cytosol] + H+ [cytosol]. GlcNAc-anhMurNAc tripeptide transport in via proton symport (periplasm), encoded by WP_090534834.1.
- Two linked disacharide tripeptide murein units (uncrosslinked, middle of chain) => 2 N-Acetyl-D-glucosamine(anhydrous)N-Acetylmuramyl-tripeptide in the periplasm. Murein lytic transglycosylase (murein3p3p) (periplasm), encoded by WP_090528530.1 or WP_090529018.1 or WP_090530874.1 or WP_090531084.1 or WP_090535223.1 or WP_090536677.1 or WP_090537421.1.

Genes: WP_090537471.1, WP_090538112.1, WP_090528272.1, WP_090529237.1, WP_090534834.1, WP_090536359.1, WP_090532668.1, WP_090528172.1, WP_090530310.1, WP_090528119.1, WP_090529184.1, WP_090533190.1, WP_090528530.1, WP_090529018.1, WP_090530874.1, WP_090531084.1, WP_090535223.1, WP_090536677.1, WP_090537421.1, WP_090538141.1